Gluconeogenesis in Schleiferilactobacillus shenzhenensis LY-73

Class: Carbohydrate biosynthesis. Proteins placed by automatic annotation (unreviewed entries).

Member: fructose-bisphosphatase (EC 3.1.3.11). Genes: fbp3 (L248_2742, U4TU01)
  beta-D-fructose 1,6-bisphosphate + H2O = beta-D-fructose 6-phosphate + phosphate [RHEA:11064]
Member: glucose-6-phosphate isomerase (EC 5.3.1.9). Genes: pgi (L248_0065, U4TND7)
  alpha-D-glucose 6-phosphate = beta-D-fructose 6-phosphate [RHEA:11816]
Member: triose-phosphate isomerase (EC 5.3.1.1). Genes: tpiA (L248_1320, U4TWL1)
  D-glyceraldehyde 3-phosphate = dihydroxyacetone phosphate [RHEA:18585]
Member: L-serine ammonia-lyase (EC 4.3.1.17). Genes: L248_2833 (U4TMK3)
  L-serine = pyruvate + NH4(+) [RHEA:19169]
